N-acetylneuraminate degradation in Microbacterium hatanonis

Class: Amino-sugar metabolism. Proteins placed by automatic annotation (unreviewed entries).

Sub-pathway: D-fructose 6-phosphate from N-acetylneuraminate
Step 5 of 5: glucosamine-6-phosphate deaminase (EC 3.5.99.6). Genes: nagB (FVP77_12315, A0A5C8HUA7)
  alpha-D-glucosamine 6-phosphate + H2O = beta-D-fructose 6-phosphate + NH4(+) [RHEA:12172]
